Organism: Alloprevotella tannerae ATCC 51259
Category: Metabolite Pathway / Metabolic
Propagated by homology from SMP0000906

Description:
The synthesis of amino sugars and nucleotide sugars starts with the phosphorylation of N-Acetylmuramic acid (MurNac) through its transport from the periplasmic space to the cytoplasm. Once in the cytoplasm, MurNac and water undergo a reversible reaction through a N-acetylmuramic acid 6-phosphate etherase, producing a D-lactic acid and N-Acetyl-D-Glucosamine 6-phosphate. This latter compound can also be introduced into the cytoplasm through a phosphorylating PTS permase in the inner membrane that allows for the transport of N-Acetyl-D-glucosamine from the periplasmic space. N-Acetyl-D-Glucosamine 6-phosphate can also be obtained from chitin dependent reactions. Chitin is hydrated through a bifunctional chitinase to produce chitobiose. This in turn gets hydrated by a beta-hexosaminidase to produce N-acetyl-D-glucosamine. The latter undergoes an atp dependent phosphorylation leading to the production of N-Acetyl-D-Glucosamine 6-phosphate. N-Acetyl-D-Glucosamine 6-phosphate is then be deacetylated in order to produce Glucosamine 6-phosphate through a N-acetylglucosamine-6-phosphate deacetylase. This compound can either be isomerized or deaminated into Beta-D-fructofuranose 6-phosphate through a glucosamine-fructose-6-phosphate aminotransferase and a glucosamine-6-phosphate deaminase respectively. Glucosamine 6-phosphate undergoes a reversible reaction to glucosamine 1 phosphate through a phosphoglucosamine mutase. This compound is then acetylated through a bifunctional protein glmU to produce a N-Acetyl glucosamine 1-phosphate. N-Acetyl glucosamine 1-phosphate enters the nucleotide sugar synthesis by reacting with UTP and hydrogen ion through a bifunctional protein glmU releasing pyrophosphate and a Uridine diphosphate-N-acetylglucosamine.This compound can either be isomerized into a UDP-N-acetyl-D-mannosamine or undergo a reaction with phosphoenolpyruvic acid through UDP-N-acetylglucosamine 1-carboxyvinyltransferase releasing a phosphate and a UDP-N-Acetyl-alpha-D-glucosamine-enolpyruvate. UDP-N-acetyl-D-mannosamine undergoes a NAD dependent dehydrogenation through a UDP-N-acetyl-D-mannosamine dehydrogenase, releasing NADH, a hydrogen ion and a UDP-N-Acetyl-alpha-D-mannosaminuronate, This compound is then used in the production of enterobacterial common antigens. UDP-N-Acetyl-alpha-D-glucosamine-enolpyruvate is reduced through a NADPH dependent UDP-N-acetylenolpyruvoylglucosamine reductase, releasing a NADP and a UDP-N-acetyl-alpha-D-muramate. This compound is involved in the D-glutamine and D-glutamate metabolism.

Proteins:
ROK family protein; Glucose-1-phosphate thymidylyltransferase; Phosphoglucosamine mutase; GDP-mannose 4,6-dehydratase; GDP-L-fucose synthase; Glutamine--fructose-6-phosphate aminotransferase [isomerizing]

Genes in the diagram:
GCWU000325_00758, GCWU000325_02507, GCWU000325_01255, GCWU000325_02614, GCWU000325_00158, GCWU000325_02081, rfbA, GCWU000325_00982, GCWU000325_00506, glmM, GCWU000325_01750, gmd, fcl, glmS, GCWU000325_00201, GCWU000325_02728, GCWU000325_01743, GCWU000325_00810

Compounds and other labels in the diagram:
Acetic acid; Adenosine diphosphate; Adenosine triphosphate; ADP-glucose; Ammonium; Chitin; Chitobiose; D-Lactic acid; Galactose 1-phosphate; GDP-4-dehydro-6-deoxy-α-D-mannose; GDP-4-Dehydro-6-L-deoxygalactose; GDP-β-L-fucose; Glucosamine 6-phosphate; Glucose 6-phosphate; Guanosine diphosphate mannose; Guanosine triphosphate; Hydrogen Ion; MurNAc; MurNAc-6-P; N-Acetyl-D-glucosamine; N-Acetyl-D-Glucosamine 6-Phosphate; NADP; NADPH; Phosphate; Potassium; Protein; Pyrophosphate; Starch; Sucrose; UDP-galactose; Uridine diphosphate glucose; Water; α-D-Glucose; α-D-Glucose 1-phosphate; α-D-mannose; α-D-mannose 1-phosphate; α-D-Mannose 6-phosphate; β-D-fructofuranose 6-phosphate

Reactions among these elements:
1. Guanosine diphosphate mannose => Water + GDP-4-dehydro-6-deoxy-α-D-mannose; catalyst: GDP-mannose 4,6-dehydratase
2. Guanosine diphosphate mannose => GDP-4-Dehydro-6-L-deoxygalactose; catalyst: GDP-mannose 4,6-dehydratase

Pathway: Amino Sugar and Nucleotide Sugar Metabolism II (SMP0437405, PW452907)